7-cyano-7-deazaguanine biosynthesis in Megasphaera paucivorans

Class: Purine metabolism. Proteins placed by automatic annotation (unreviewed entries).

Member: 7-cyano-7-deazaguanine synthase (EC 6.3.4.20). Genes: queC (SAMN05660299_00343, A0A1G9R0W1)
  7-carboxy-7-carbaguanine + NH4(+) + 2 ATP = 7-cyano-7-carbaguanine + 2 AMP + 2 diphosphate + 2 H(+) [RHEA:27982]
